# Protein homeostasis > ubiquitin-proteasome system > N-degron pathways > Ac/N-degron pathway > Doa10 E3 ubiquitin ligase complex > E2 ubiquitin-conjugating component Ubc33/34

Organism: Physcomitrium patens
Source: MapMan bin assignment (PLAZA 5.0)

Genes assigned to this bin (1):
- LOC112275324 (ubiquitin-conjugating enzyme E2 34)

Identifier: 19.2.1.1.1.3
Parent bin: Protein homeostasis > ubiquitin-proteasome system > N-degron pathways > Ac/N-degron pathway > Doa10 E3 ubiquitin ligase complex
